Pathway: Ribosome biogenesis in eukaryotes - Phoenix dactylifera (date palm)
KEGG pathway pda03008
Organism: Phoenix dactylifera (date palm) (Eukaryotes > Plants > Monocots > Palm family)
The steps and any description are KEGG's general ones. This genome's genes are matched to them by orthology.
Class: Genetic Information Processing > Translation

## Genes
  103707360: casein kinase II subunit beta-1-like isoform X1 [K03115]
  103716339: casein kinase II subunit beta-1 isoform X1 [K03115]
  103716340: casein kinase II subunit beta-1-like [K03115]
  103723542: casein kinase II subunit beta-1-like isoform X1 [K03115]
  103709217: casein kinase II subunit alpha-like isoform X1 [K03097; EC 2.7.11.1]
  103705273: casein kinase II subunit alpha-2 [K03097; EC 2.7.11.1]
  103709130: casein kinase II subunit alpha-like [K03097; EC 2.7.11.1]
  103719791: casein kinase II subunit alpha-2-like [K03097; EC 2.7.11.1]
  103698788: casein kinase II subunit alpha-2-like isoform X1 [K03097; EC 2.7.11.1]
  103700812: LOW QUALITY PROTEIN: casein kinase II subunit alpha-2 [K03097; EC 2.7.11.1]
  103707616: nucleolar protein 6 [K14544]
  103707756: putative ribosomal RNA-processing protein 7 homolog B isoform X1 [K14545]
  103703294: ribosomal RNA-processing protein 7 homolog A-like isoform X1 [K14545]
  103711445: uncharacterized protein LOC103711445 [K14546]
  103721842: WD repeat-containing protein 43 [K14546]
  120103686: uncharacterized protein LOC120103686 isoform X1 [K14546]
  103698302: WD repeat-containing protein PCN-like isoform X1 [K14548]
  103721867: WD repeat-containing protein PCN-like [K14548]
  SWA1 (103709103): protein SLOW WALKER 1 [K14549]
  103716322: uncharacterized protein At3g06530 [K14550]
  103721350: WD repeat-containing protein 75 [K14552]
  103716117: U3 small nucleolar RNA-associated protein 18 homolog [K14553]
  120109746: LOW QUALITY PROTEIN: U3 small nucleolar RNA-associated protein 18 homolog [K14553]
  103704318: WD repeat-containing protein 36 [K14554]
  TOZ (103701598): transducin beta-like protein 3 [K14555]
  103695733: WD repeat-containing protein 3 [K14556]
  103698328: U3 small nucleolar RNA-associated protein 6 homolog isoform X2 [K14557]
  PWP2 (103717859): periodic tryptophan protein 2 [K14558]
  103708850: U3 small nucleolar ribonucleoprotein protein MPP10 [K14559]
  103697435: LOW QUALITY PROTEIN: U3 small nucleolar ribonucleoprotein protein IMP3 [K14560]
  IMP4 (103706262): U3 small nucleolar ribonucleoprotein protein IMP4 [K14561]
  103698998: rRNA 2'-O-methyltransferase fibrillarin 2-like [K14563; EC 2.1.1.-]
  103710359: LOW QUALITY PROTEIN: rRNA 2'-O-methyltransferase fibrillarin 1 [K14563; EC 2.1.1.-]
  103711705: nucleolar protein 56-like [K14564]
  120105954: nucleolar protein 56-like [K14564]
  103711731: probable nucleolar protein 5-2 [K14565]
  103713994: probable nucleolar protein 5-1 [K14565]
  103707630: NHP2-like protein 1 [K12845]
  103704260: NHP2-like protein 1 [K12845]
  103723257: H/ACA ribonucleoprotein complex subunit 4-like [K11131; EC 5.4.99.-]
  103716595: H/ACA ribonucleoprotein complex subunit 4-like [K11131; EC 5.4.99.-]
  103702407: H/ACA ribonucleoprotein complex subunit 2-like protein [K11129]
  103722411: H/ACA ribonucleoprotein complex subunit 2-like protein [K11129]
  120106223: H/ACA ribonucleoprotein complex subunit 2-like protein [K11129]
  103718372: putative H/ACA ribonucleoprotein complex subunit 1-like protein 1 isoform X1 [K11128]
  103716083: H/ACA ribonucleoprotein complex subunit 3-like protein [K11130]
  103710815: rRNA-processing protein FCF1 homolog [K14566]
  103718535: rRNA-processing protein FCF1 homolog [K14566]
  103703619: uncharacterized protein C57A7.06 [K14567]
  103723235: LOW QUALITY PROTEIN: uncharacterized protein C57A7.06-like [K14567]
  103701962: ribosomal RNA small subunit methyltransferase nep-1 [K14568; EC 2.1.1.260]
  103711632: LOW QUALITY PROTEIN: ribosome biogenesis protein BMS1 homolog [K14569]
  103712943: RNA cytidine acetyltransferase 1-like [K14521; EC 2.3.1.-]
  103718160: probable RNA 3'-terminal phosphate cyclase-like protein [K11108]
  POP1 (103721013): ribonucleases P/MRP protein subunit POP1 isoform X2 [K01164; EC 3.1.26.5]
  POP4 (103722396): uncharacterized protein LOC103722396 isoform X1 [K03538; EC 3.1.26.5]
  EMB1687 (103708506): probable ribonuclease P/MRP protein subunit POP5 [K03537; EC 3.1.26.5]
  GAF1 (103702912): protein GAMETOPHYTE DEFECTIVE 1 [K03539; EC 3.1.26.5]
  103712067: small RNA degrading nuclease 1-like isoform X2 [K14570; EC 3.1.-.-]
  103711035: small RNA degrading nuclease 5 isoform X2 [K14570; EC 3.1.-.-]
  103711931: small RNA degrading nuclease 1-like isoform X1 [K14570; EC 3.1.-.-]
  103701944: oligoribonuclease-like [K13288; EC 3.1.-.-]
  103719005: oligoribonuclease [K13288; EC 3.1.-.-]
  XRN3 (103720841): 5'-3' exoribonuclease 3 isoform X1 [K12619; EC 3.1.13.-]
  PDE318 (103706398): nucleolar GTP-binding protein 1 isoform X1 [K06943]
  103707749: nucleolar GTP-binding protein 1-like [K06943]
  103719553: nucleolar GTP-binding protein 1-like [K06943]
  103699913: nuclear/nucleolar GTPase 2 [K14537]
  NSN1 (103713379): guanine nucleotide-binding protein-like NSN1 [K14538]
  103707913: cell division control protein 48 homolog C-like [K14571]
  103716113: cell division control protein 48 homolog C-like [K14571]
  103715404: LOW QUALITY PROTEIN: midasin [K14572]
  103708911: RNA-binding protein 28 isoform X1 [K14573]
  103719415: uncharacterized protein LOC103719415 [K11883]
  103708793: GTP-binding nuclear protein Ran1B-like [K07936]
  103695474: GTP-binding nuclear protein Ran-A1 [K07936]
  103695475: GTP-binding nuclear protein Ran1B [K07936]
  120108716: GTP-binding nuclear protein Ran1B [K07936]
  120108776: GTP-binding nuclear protein Ran-A1-like [K07936]
  103709198: protein EXPORTIN 1A-like [K14290]
  103719323: protein EXPORTIN 1A [K14290]
  103697182: protein EXPORTIN 1A-like [K14290]
  NMD3 (103711789): 60S ribosomal export protein NMD3 [K07562]
  103695621: 60S ribosomal export protein NMD3-like [K07562]
  103698178: 60S ribosomal export protein NMD3-like [K07562]
  103704456: eukaryotic translation initiation factor 6-2-like [K03264]
  103709397: eukaryotic translation initiation factor 6-2 [K03264]
  103718238: ribosome maturation protein SBDS [K14574]
  103722736: LOW QUALITY PROTEIN: ribosome maturation protein SBDS-like [K14574]
  103721162: LOW QUALITY PROTEIN: elongation factor-like GTPase 1 [K14536; EC 3.6.5.-]
  103705721: GTPase LSG1-1-like [K14539; EC 3.6.1.-]
  103722825: adenylate kinase isoenzyme 6 homolog [K18532; EC 2.7.4.3]
  AAK6 (103718911): adenylate kinase isoenzyme 6 homolog [K18532; EC 2.7.4.3]
  103716154: serine/threonine-protein kinase RIO1-like [K07178; EC 2.7.11.1]
  103723665: serine/threonine-protein kinase rio2 [K07179; EC 2.7.11.1]
  rrn16 (8890612): 16S ribosomal RNA [K01979]
  120109540: 18S ribosomal RNA [K01979]
  120109564: 18S ribosomal RNA [K01979]
  120109612: 18S ribosomal RNA [K01979]
  rrn23 (8890609): 23S ribosomal RNA [K01982]
  120108012: 28S ribosomal RNA [K01982]
  120108171: 28S ribosomal RNA [K01982]
  rrn5 (8890564): 5S ribosomal RNA [K01981]
  rrn5 (8890582): 5S ribosomal RNA [K01981]
  113461381: small nucleolar RNA U3 [K14483]
